# Cytoskeleton organisation > actin and tubulin folding > post-CCT Tubulin folding pathway > TFC tubulin folding cofactors > cofactor (TFC-C)

Organism: Lactuca sativa
Source: MapMan bin assignment (PLAZA 5.0)

Genes assigned to this bin (1):
- Lsat_1_v5_gn_8_137181

Identifier: 20.3.3.1.3
Parent bin: Cytoskeleton organisation > actin and tubulin folding > post-CCT Tubulin folding pathway > TFC tubulin folding cofactors
